Integrated stress response (ISR) signaling pathway - Bacteroides salyersiae
KEGG pathway bsal04156
Organism: Bacteroides salyersiae (Prokaryotes > Bacteria > Bacteroidota > Bacteroides)
The steps and any description are KEGG's general ones. This genome's genes are matched to them by orthology.
Only part of this genome's gene assignments is listed here.
Class: Cellular Processes > Cell growth and death

## Genes
dnaK (K6V25_10860): molecular chaperone DnaK [K04043]
groL (K6V25_20040): chaperonin GroEL [K04077; EC 5.6.1.7]
